L-isoleucine biosynthesis in Galactobacter valiniphilus

Class: Amino-acid biosynthesis. Proteins placed by automatic annotation (unreviewed entries).

Sub-pathway: L-isoleucine from 2-oxobutanoate
Step 1 of 4: acetolactate synthase (EC 2.2.1.6). Genes: DWB68_06150 (A0A399JAW6), DWB68_06155 (A0A399JF09)
  2 pyruvate + H(+) = (2S)-2-acetolactate + CO2 [RHEA:25249]
Step 2 of 4: ketol-acid reductoisomerase (NADP(+)) (EC 1.1.1.86); ketol-acid reductoisomerase [NAD(P)(+)] (EC 1.1.1.383). Genes: ilvC (DWB68_06160, A0A399JAX7)
  (2R)-2,3-dihydroxy-3-methylbutanoate + NADP(+) = (2S)-2-acetolactate + NADPH + H(+) [RHEA:22068]
  (2R,3R)-2,3-dihydroxy-3-methylpentanoate + NADP(+) = (S)-2-ethyl-2-hydroxy-3-oxobutanoate + NADPH + H(+) [RHEA:13493]
Step 3 of 4: dihydroxy-acid dehydratase (EC 4.2.1.9). Genes: ilvD (DWB68_06135, A0A399JB01)
  (2R)-2,3-dihydroxy-3-methylbutanoate = 3-methyl-2-oxobutanoate + H2O [RHEA:24809]
  (2R,3R)-2,3-dihydroxy-3-methylpentanoate = (S)-3-methyl-2-oxopentanoate + H2O [RHEA:27694]
Step 4 of 4: branched-chain-amino-acid transaminase (EC 2.6.1.42). Genes: DWB68_06210 (A0A399JB02)
  L-isoleucine + 2-oxoglutarate = (S)-3-methyl-2-oxopentanoate + L-glutamate [RHEA:24801]
  L-valine + 2-oxoglutarate = 3-methyl-2-oxobutanoate + L-glutamate [RHEA:24813]
  L-leucine + 2-oxoglutarate = 4-methyl-2-oxopentanoate + L-glutamate [RHEA:18321]
